Organism: Solilutibacter silvestris. Proteins placed by automatic annotation (unreviewed entries).

Sub-pathway: UMP from uracil
Step 1 of 1: uracil phosphoribosyltransferase (EC 2.4.2.9). Genes: upp (Lysil_1837, A0A2K1PY08)
  UMP + diphosphate = 5-phospho-alpha-D-ribose 1-diphosphate + uracil [RHEA:13017]

Pathway: UMP biosynthesis via salvage pathway (pyrimidine metabolism) in Solilutibacter silvestris.
